Organism: Natrialba asiatica DSM 12278. Proteins placed by automatic annotation (unreviewed entries).

Sub-pathway: 2-amino-4-hydroxy-6-hydroxymethyl-7,8-dihydropteridine diphosphate from 7,8-dihydroneopterin triphosphate
Step 3 of 4: dihydroneopterin aldolase (EC 4.1.2.25). Genes: mptD (C481_17052, M0AMP8)
  7,8-dihydroneopterin = 6-hydroxymethyl-7,8-dihydropterin + glycolaldehyde [RHEA:10540]
Step 4 of 4: 2-amino-4-hydroxy-6-hydroxymethyldihydropteridine diphosphokinase (EC 2.7.6.3). Genes: mptE (C481_10305, M0ASR6)
  6-hydroxymethyl-7,8-dihydropterin + ATP = (7,8-dihydropterin-6-yl)methyl diphosphate + AMP + H(+) [RHEA:11412]

Pathway: tetrahydrofolate biosynthesis (cofactor biosynthesis) in Natrialba asiatica DSM 12278.
